A KEGG organism pathway
Organism: Aeromonas jandaei (Prokaryotes > Bacteria > other Gammaproteobacteria > Aeromonas)
The steps and any description are KEGG's general ones. This genome's genes are matched to them by orthology.
Only part of this genome's gene assignments is listed here.

Reactions
Benzoyl phosphate => Benzoate. Benzoyl phosphate + H2O <=> Benzoate + Orthophosphate (R01421, EC 3.6.1.7). Catalysed by acylphosphatase: I6H43_21275.
Phenol => 4-Hydroxybenzoate. 4-Hydroxybenzoate <=> Phenol + CO2 (R01238, EC 4.1.1.61). Catalysed by flavin prenyltransferase: I6H43_14415.
Benzamide => Benzoate. Benzamide + H2O <=> Benzoate + Ammonia (R05590, EC 3.5.1.4). Catalysed by amidase: I6H43_14680.

Name of this pathway: Aminobenzoate degradation - Aeromonas jandaei
KEGG pathway ajd00627
Class: Metabolism > Xenobiotics biodegradation and metabolism
